One subsystem of EMBL GEMs Psychroflexus sediminis DSM 19803, a genome-scale metabolic model of Psychroflexus sediminis DSM 19803: 8 reactions and 11 genes.
The model file names no subsystems; reactions are grouped by the subsystem or pathway that their identifiers have in BiGG, VMH, KEGG or MetaCyc, so a group may be only a fragment of its pathway.

1. D-serine dehydrogenase
   Nicotinamide adenine dinucleotide phosphate + D-Serine ⇌ 2-Aminomalonate semialdehyde + H+ + Nicotinamide adenine dinucleotide phosphate - reduced  (cytosol)
   Genes: WP_093365891.1

2. L-serine dehydrogenase, EC 1.1.1.276
   Nicotinamide adenine dinucleotide phosphate + L-Serine ⇌ 2-Aminomalonate semialdehyde + H+ + Nicotinamide adenine dinucleotide phosphate - reduced  (cytosol)
   Genes: WP_093365891.1 or WP_093369619.1

3. Glycine hydroxymethyltransferase, reversible, EC 2.1.2.1
   L-Serine + 5,6,7,8-Tetrahydrofolate ⇌ Glycine + H2O + 5,10-Methylenetetrahydrofolate  (cytosol)
   Genes: WP_093369632.1

4. Glycine C-acetyltransferase, EC 2.3.1.37
   Acetyl-CoA + Glycine ⇌ L-2-Amino-3-oxobutanoate + Coenzyme A  (cytosol)
   Genes: WP_093364327.1 or WP_093368066.1 or WP_093368155.1

5. Glycerate kinase, EC 2.7.1.31
   ATP + (R)-Glycerate → D-Glycerate 2-phosphate + ADP + H+  (cytosol)

6. Phosphoglycerate dehydrogenase, EC 1.1.1.95
   3-Phospho-D-glycerate + Nicotinamide adenine dinucleotide → 3-Phosphohydroxypyruvate + H+ + Nicotinamide adenine dinucleotide - reduced  (cytosol)
   Genes: WP_093364387.1 or WP_093368270.1 or WP_093370133.1

7. Phosphoserine transaminase, EC 2.6.1.52
   3-Phosphohydroxypyruvate + L-Glutamate → 2-Oxoglutarate + O-Phospho-L-serine  (cytosol)
   Genes: WP_093368269.1

8. L-serine deaminase, EC 4.3.1.19
   L-Serine → Ammonium + Pyruvate  (cytosol)
   Genes: WP_093365698.1

Subsystem: Glycine and Serine Metabolism